Organism: Olea europaea var. sylvestris
Source: Oeuropaea_sylvestrisCyc enzyme list, placed on PMN pathways by enzyme name (computationally predicted pathway/genome database)

Reaction steps:
1. β-L-arabinopyranose + ATP => β-L-arabinose 1-phosphate + ADP + H+ (EC 2.7.1.46)
   enzyme: arabinose kinase, encoded by Oeu059291.2, Oeu028830.2
2. H+ + β-L-arabinose 1-phosphate + UTP => UDP-β-L-arabinopyranose + diphosphate (EC 2.7.7.37)
   no enzyme is linked to this step in the database

Genes (2): Oeu059291.2, Oeu028830.2

The pathway described above is: UDP-β-L-arabinose biosynthesis II (from β-L-arabinose)

Identifier: PWY-82
Synonyms: UDP-L-arabinose biosynthesis (salvage pathway)
Pathway class: UDP-sugar Biosynthesis
Evidence in the reference record: experimental
References: PMID 14426659, 10517829, 15326166

Summary (from the reference record of this pathway):
General Information: L-Arabinose, the 4-epimer of D-xylose, is a monosaccharide found primarily in plants. It is mainly present in cell wall polymers such as pectic (rhamnogalacturonan I, rhamnogalacturonan II) and hemicellulosic (xylan, xyloglucan) components, as well as in the glycosyl-moieties of proteins such as arabinogalactan proteins and extensions [PMID 10517829, 10640355]. Although little is known of the incorporation of arabinose into these polymers or the contribution of the arabinosyl-substituents to the functions of the wall polymers, it has been demonstrated that arabinose-containing polymers are derived from UDP-L-arabinose, the activated sugar used by arabinosyltransferases. The formation of UDP-L-arabinose occurs via two routes: a) a salvage pathway leading to the formation of UDP-L-arabinose from free arabinose (this pathway), and b) a de novo synthesis route involving the epimerisation of UDP-D-xylose by a UDP-D-xylose 4-epimerase (UDP-β-L-arabinose biosynthesis I (from UDP-α-D-xylose)). In plants, the primary role of the sugar salvage pathways is presumed to be in the recycling of sugars derived from the turnover of macromolecules such as polysaccharides, galactolipids and proteoglycans, which have sugar components. Key Notes on the Enzymes: Numerous bacterial, fungal, and mammalian sugar kinase genes have been isolated and have led to the identification of three evolutionarily distinct gene families: hexokinase, ribokinase and galactokinase families. In plants, few enzymes of the galactokinase have been described: both galactokinase and arabinokinase activities have been reported in cell-free preparations from seedlings of Phaseolus aureus [PMID 14426659, 165743]; additionally, the Arabidopsis thaliana ARA1 gene encoding an arabinose kinase (its activity was detected in crude extracts) has been cloned. The formation of UDP-L-arabinose at the end of the salvage pathway is achieved by a UDP-L-arabinose pyrophosphorylase. An enzyme with such activity has been purified from pea sprouts. This enzyme (USP for 'UDP-sugar pyrophosphorylase') was shown to have a broad range of monosaccharide substrates [PMID 15326166]. Important Note: In cell wall the majority of arabinose is in a furanose, not pyranose, configuration.
